Organism: Medicago truncatula
Source: MapMan bin assignment (PLAZA 5.0)

Proton-translocating (13):
Medtr7g117500, Medtr1g009760, Medtr8g006790, Medtr8g063880, Medtr4g127710, Medtr1g009720, Medtr6g011310, Medtr2g449840, Medtr2g104860, Medtr4g107500, Medtr3g108800, Medtr4g116950, Medtr2g036650

MapMan bin: Solute transport > primary active transport > P-type ATPase superfamily > P3 family
Identifier: 24.1.2.3
Parent bin: Solute transport > primary active transport > P-type ATPase superfamily
Child terms with annotated genes: Solute transport > primary active transport > P-type ATPase superfamily > P3 family > P3A-type proton-translocating ATPase (AHA) (13)
